L-valine biosynthesis in Zygosaccharomyces bailii CLIB 213

Class: Amino-acid biosynthesis. Proteins placed by automatic annotation (unreviewed entries).

Sub-pathway: L-valine from pyruvate
Step 1 of 4: acetolactate synthase (EC 2.2.1.6). Genes: BN860_06700g (A0A8J2T6J5)
  2 pyruvate + H(+) = (2S)-2-acetolactate + CO2 [RHEA:25249]
Step 2 of 4: ketol-acid reductoisomerase (NADP(+)) (EC 1.1.1.86); ketol-acid reductoisomerase [NAD(P)(+)] (EC 1.1.1.383). Genes: BN860_15610g (A0A8J2T4N1)
  (2R)-2,3-dihydroxy-3-methylbutanoate + NADP(+) = (2S)-2-acetolactate + NADPH + H(+) [RHEA:22068]
  (2R,3R)-2,3-dihydroxy-3-methylpentanoate + NADP(+) = (S)-2-ethyl-2-hydroxy-3-oxobutanoate + NADPH + H(+) [RHEA:13493]
Step 3 of 4: dihydroxy-acid dehydratase (EC 4.2.1.9). Genes: BN860_15082g (A0A8J2X8I7)
  (2R)-2,3-dihydroxy-3-methylbutanoate = 3-methyl-2-oxobutanoate + H2O [RHEA:24809]
  (2R,3R)-2,3-dihydroxy-3-methylpentanoate = (S)-3-methyl-2-oxopentanoate + H2O [RHEA:27694]

Not placed at a step:
Other members. Genes: BN860_01200g (A0A8J2X8N1)
